Organism: Candidatus Coatesbacteria bacterium, genome GCA_020348885.1 (Other_Bacteria); 22 of 26 orthologous groups of one pathway present.

- AlaS, Alanyl-tRNA synthetase (COG0013; EC 6.1.1.7): JSW52_09040 (UCE26484.1, 883 aa)
- AsnS, Aspartyl/asparaginyl-tRNA synthetase (COG0017; EC 6.1.1.22): JSW52_05380 (UCE28179.1, 281 aa), JSW52_12650 (UCE27174.1, 434 aa)
- ArgS, Arginyl-tRNA synthetase (COG0018; EC 6.1.1.19): JSW52_00360 (UCE27241.1, 502 aa)
- AspS, Aspartyl-tRNA synthetase (COG0173; EC 6.1.1.12): JSW52_12605 (UCE27165.1, 605 aa)
- GatA, Asp-tRNAAsn/Glu-tRNAGln amidotransferase A subunit or related amidase (COG0154; EC 6.3.5.7): JSW52_11480 (UCE26949.1, 470 aa)
- GatB, Asp-tRNAAsn/Glu-tRNAGln amidotransferase B subunit (COG0064): JSW52_08470 (UCE26382.1, 483 aa)
- GatC, Asp-tRNAAsn/Glu-tRNAGln amidotransferase C subunit (COG0721): JSW52_11490 (UCE26951.1, 97 aa)
- GlyS, Glycyl-tRNA synthetase beta subunit (COG0751; EC 6.1.1.14): JSW52_08720 (UCE26425.1, 719 aa)
- GlyQ, Glycyl-tRNA synthetase alpha subunit (COG0752; EC 6.1.1.14): JSW52_08725 (UCE28437.1, 294 aa)
- HisS, Histidyl-tRNA synthetase (COG0124; EC 6.1.1.21): JSW52_08505 (UCE26388.1, 442 aa)
- IleS, Isoleucyl-tRNA synthetase (COG0060; EC 6.1.1.5): JSW52_04215 (UCE27966.1, 934 aa)
- LeuS, Leucyl-tRNA synthetase (COG0495; EC 6.1.1.4): JSW52_00735 (UCE28369.1, 350 aa)
- LysU, Lysyl-tRNA synthetase (class II) (COG1190; EC 6.1.1.6): JSW52_10530 (UCE26764.1, 497 aa)
- MetG, Methionyl-tRNA synthetase (COG0143; EC 6.1.1.10): JSW52_12340 (UCE27117.1, 685 aa)
- PheS, Phenylalanyl-tRNA synthetase alpha subunit (COG0016; EC 6.1.1.20): JSW52_07300 (UCE26163.1, 345 aa)
- PheT, Phenylalanyl-tRNA synthetase beta subunit (COG0072; EC 6.1.1.20): JSW52_07295 (UCE26162.1, 689 aa)
- ProS, Prolyl-tRNA synthetase (COG0442; EC 6.1.1.15): JSW52_11180 (UCE26892.1, 483 aa)
- SerS, Seryl-tRNA synthetase (COG0172; EC 6.1.1.11): JSW52_02695 (UCE27678.1, 422 aa)
- TrpS, Tryptophanyl-tRNA synthetase (COG0180; EC 6.1.1.2): JSW52_11475 (UCE26948.1, 349 aa)
- TyrS, Tyrosyl-tRNA synthetase (COG0162; EC 6.1.1.1): JSW52_02130 (UCE27571.1, 410 aa)
- ThrS, Threonyl-tRNA synthetase (COG0441; EC 6.1.1.3): JSW52_00520 (UCE27270.1, 642 aa)
- ValS, Valyl-tRNA synthetase (COG0525; EC 6.1.1.9): JSW52_06440 (UCE26002.1, 879 aa)
Not found in this genome: CysS (COG0215), GRS1 (COG0423), LysS (COG1384), SepRS (COG2024)

Pathway or system: Aminoacyl-tRNA synthetases.
